MapMan bin: Protein homeostasis > ubiquitin-proteasome system > ubiquitin-fold protein conjugation > ubiquitin conjugation (ubiquitylation) > ubiquitin-ligase E3 activities > RING-domain E3 ligase activities > E3 ubiquitin ligase (LOG2/LUL)
Species: Sorghum bicolor
Database: MapMan bin assignment (PLAZA 5.0)
Identifier: 19.2.2.1.4.3.10
Parent bin: Protein homeostasis > ubiquitin-proteasome system > ubiquitin-fold protein conjugation > ubiquitin conjugation (ubiquitylation) > ubiquitin-ligase E3 activities > RING-domain E3 ligase activities

Genes assigned to this bin (2):
- LOC8078837 (probable E3 ubiquitin-protein ligase LUL2)
- LOC8085095 (probable E3 ubiquitin-protein ligase LUL3)
